Nucleotide excision repair - Corynebacterium amycolatum
KEGG pathway camc03420
Organism: Corynebacterium amycolatum (Prokaryotes > Bacteria > Actinomycetota > Corynebacterium)
The steps and any description are KEGG's general ones. This genome's genes are matched to them by orthology.
Class: Genetic Information Processing > Replication and repair

[Genes]
* mfd (I6I65_04880): transcription-repair coupling factor [K03723; EC 5.6.2.4]
* uvrA (I6I65_03265): excinuclease ABC subunit UvrA [K03701]
* uvrB (I6I65_03295): excinuclease ABC subunit UvrB [K03702]
* uvrC (I6I65_02345): excinuclease ABC subunit UvrC [K03703]
* I6I65_09875: UvrD-helicase domain-containing protein [K03657; EC 5.6.2.4]
* I6I65_10235: ATP-dependent helicase [K03657; EC 5.6.2.4]
* I6I65_10245: ATP-dependent DNA helicase UvrD2 [K03657; EC 5.6.2.4]
* polA (I6I65_03360): DNA polymerase I [K02335; EC 2.7.7.7]
* ligA (I6I65_00915): NAD-dependent DNA ligase LigA [K01972; EC 6.5.1.2]
* I6I65_05530: DEAD/DEAH box helicase [K10843; EC 5.6.2.4]
